Organism: Loigolactobacillus bifermentans DSM 20003. Proteins placed by automatic annotation (unreviewed entries).

Sub-pathway: glycerone phosphate from L-rhamnose
Step 1 of 3: L-rhamnose isomerase (EC 5.3.1.14). Genes: rhaA (FC07_GL002892, A0A0R1GTR8)
  L-rhamnopyranose = L-rhamnulose [RHEA:23160]
Step 2 of 3: rhamnulokinase (EC 2.7.1.5). Genes: rhaB (FC07_GL002894, A0A0R1H1V5)
  L-rhamnulose + ATP = L-rhamnulose 1-phosphate + ADP + H(+) [RHEA:20117]
Step 3 of 3: rhamnulose-1-phosphate aldolase (EC 4.1.2.19). Genes: rhaD (FC07_GL002891, A0A0R1H3J2)
  L-rhamnulose 1-phosphate = (S)-lactaldehyde + dihydroxyacetone phosphate [RHEA:19689]

Pathway: L-rhamnose degradation (carbohydrate degradation) in Loigolactobacillus bifermentans DSM 20003.
